Organism: Sorghum bicolor
Source: SorghumCyc 1.0.1 (computationally predicted pathway/genome database)

Reactions in order:
1. zeaxanthin + 2 O2 => crocetin dialdehyde + 2 hydroxy-β-cyclocitral (EC 1.14.99.-)
   enzyme: zeaxanthin cleavage oxygenase, putative, encoded by Sb09g023590.1 (SB09G023590.1), Sb07g025100.1 (SB07G025100.1), Sb04g030640.2 (SB04G030640.2), Sb04g030640.1 (SB04G030640.1), Sb02g003730.1 (SB02G003730.1), Sb02g003240.1 (SB02G003240.1), Sb02g003230.1 (SB02G003230.1), Sb01g047560.1 (SB01G047560.1), Sb01g047540.1 (SB01G047540.1), Sb01g019490.1 (SB01G019490.1), Sb01g013520.1 (SB01G013520.1)
2. hydroxy-β-cyclocitral + UDP-D-glucose => picrocrocin + UDP (EC 2.4.1.-)
   no enzyme is linked to this step in the database
3. crocetin dialdehyde + an acceptor + 2 H2O => crocetin + a reduced acceptor (EC 1.2.99.3)
   no enzyme is linked to this step in the database
   follows step 1

Genes (11): Sb09g023590.1, Sb07g025100.1, Sb04g030640.2, Sb04g030640.1, Sb02g003730.1, Sb02g003240.1, Sb02g003230.1, Sb01g047560.1, Sb01g047540.1, Sb01g019490.1, Sb01g013520.1

Pathway name: crocetin biosynthesis

Identifier: PWY-5397
Synonyms: safranal biosynthesis
Pathway class: Apocarotenoids; Carotenoids
Linked pathways: zeaxanthin -> carotenoid biosynthesis; picrocrocin -> safranal; crocetin -> crocetin esters biosynthesis
Expected taxonomic range: Lamiaceae; Theophrastaceae; Rubiaceae; Iridaceae
Evidence: computational
